# Carbohydrate metabolism > starch metabolism > degradation > maltose metabolism > cytosolic glucanotransferase (DPE2)

Organism: Trifolium pratense
Source: MapMan bin assignment (PLAZA 5.0)

Genes assigned to this bin (1):
- TPR.G23186

Identifier: 3.2.3.5.1
Parent bin: Carbohydrate metabolism > starch metabolism > degradation > maltose metabolism
